Cytoskeleton organisation > microfilament network > myosin microfilament-based motor protein activities > myosin adaptor protein (MadB)
Cardamine hirsuta, MapMan bin assignment (PLAZA 5.0)

Identifier: 20.2.4.5
Parent bin: Cytoskeleton organisation > microfilament network > myosin microfilament-based motor protein activities

Genes assigned to this bin (4):
CARHR012360, CARHR116250, CARHR192480, CARHR239980
